Ascorbate and aldarate metabolism - Deinococcus maricopensis
KEGG pathway dmr00053
Organism: Deinococcus maricopensis (Prokaryotes > Bacteria > Deinococcota > Deinococcus)
The steps and any description are KEGG's general ones. This genome's genes are matched to them by orthology.
Class: Metabolism > Carbohydrate metabolism

[Reactions]
UDP-glucose => UDP-glucuronate. UDP-glucose + H2O + 2 NAD+ <=> UDP-glucuronate + 2 NADH + 2 H+ (R00286, EC 1.1.1.22). Catalysed by UDPglucose 6-dehydrogenase: Deima_0155.
L-Ribulose 5-phosphate <=> D-Xylulose 5-phosphate (R05850, EC 5.1.3.4). Catalysed by L-ribulose-5-phosphate 4-epimerase: Deima_0251.
D-Glucuronolactone <=> D-Glucarate. D-Glucuronolactone + NAD+ + 2 H2O <=> D-Glucarate + NADH + H+ (R02957, EC 1.2.1.3). Catalysed by aldehyde dehydrogenase (NAD+): Deima_1008.
2,5-Dioxopentanoate <=> 2-Oxoglutarate. 2,5-Dioxopentanoate + NADP+ + H2O <=> 2-Oxoglutarate + NADPH + H+ (R00264, EC 1.2.1.3). Catalysed by aldehyde dehydrogenase (NAD+): Deima_1008.
D-Galacturonate => D-Galactaro-1,5-lactone. D-Galacturonate + NAD+ <=> D-Galactaro-1,5-lactone + NADH + H+ (R10841, EC 1.1.1.203). Catalysed by uronate dehydrogenase: Deima_2661.
